# OPUNC02G34750 targets

Organism: Oryza punctata
Source: PlantRegMap
Method: promoter scan with the factor's binding motif, no further support

Genes with the motif in their promoter (515):
OPUNC11G14960, OPUNC11G18460, OPUNC06G11430, OPUNC08G19610, EPlOPUG00000001246, OPUNC12G18540, OPUNC04G18190, OPUNC02G17630, OPUNC07G05580, OPUNC09G14130, OPUNC11G19570, OPUNC04G05280, OPUNC09G01940, OPUNC01G05920, OPUNC01G00120, OPUNC08G13800, OPUNC08G07040, OPUNC12G11610, OPUNC02G01230, OPUNC01G43240, OPUNC06G23830, OPUNC08G08700, OPUNC06G03780, OPUNC10G13990, OPUNC02G23930,
OPUNC07G14180, OPUNC04G16610, OPUNC12G15780, OPUNC11G05590, OPUNC08G05100, OPUNC07G06680, OPUNC04G08400, OPUNC02G00560, OPUNC03G35630, OPUNC10G13150, OPUNC11G01230, OPUNC06G06450, OPUNC11G07540, OPUNC07G15530, OPUNC12G03090, OPUNC06G18130, OPUNC02G30390, OPUNC09G09110, OPUNC09G11810, OPUNC04G25570, OPUNC08G13560, OPUNC03G15180, OPUNC08G16160, OPUNC06G03090, OPUNC06G12300,
OPUNC03G35960, OPUNC04G27920, OPUNC03G31620, OPUNC01G42070, OPUNC03G07430, OPUNC10G11010, OPUNC03G35940, OPUNC02G23590, OPUNC07G15480, OPUNC07G03590, OPUNC04G13140, OPUNC08G21030, OPUNC06G01760, OPUNC01G15510, OPUNC09G10660, OPUNC02G33850, OPUNC09G07560, OPUNC03G14690, OPUNC07G17860, OPUNC07G02320, OPUNC06G04460, OPUNC01G21800, OPUNC06G08930, OPUNC10G02700, OPUNC01G34900,
OPUNC03G37560, OPUNC05G17780, OPUNC12G05120, OPUNC06G21820, OPUNC01G34910, OPUNC04G06250, OPUNC06G03040, OPUNC06G03900, OPUNC11G12570, OPUNC05G14310, OPUNC03G21150, OPUNC07G06730, OPUNC01G11590, OPUNC03G17670, OPUNC06G05470, OPUNC06G18430, OPUNC05G02420, OPUNC01G10400, OPUNC06G18170, OPUNC05G11130, OPUNC02G17270, OPUNC02G33200, OPUNC03G01610, OPUNC01G40700, OPUNC01G28680,
OPUNC11G10250, OPUNC03G25650, OPUNC04G00670, OPUNC04G23770, OPUNC02G17570, OPUNC01G17290, OPUNC05G14670, OPUNC01G21760, OPUNC07G16350, OPUNC03G30280, OPUNC05G04070, OPUNC05G01480, OPUNC02G00510, OPUNC12G02990, OPUNC05G00990, OPUNC01G28630, OPUNC10G14570, OPUNC04G20620, OPUNC06G10890, OPUNC03G19590, OPUNC02G32990, OPUNC09G07860, OPUNC04G11930, OPUNC03G06910, OPUNC05G18210,
OPUNC03G36190, OPUNC10G00570, OPUNC04G15970, OPUNC12G06390, OPUNC02G25140, OPUNC01G15500, OPUNC08G11630, OPUNC07G11580, OPUNC08G21630, OPUNC10G03970, OPUNC02G06090, OPUNC12G16210, OPUNC05G03260, OPUNC06G10220, OPUNC03G21690, OPUNC03G05530, OPUNC09G04240, OPUNC01G05870, OPUNC01G38890, OPUNC10G10110, OPUNC03G03120, OPUNC12G14630, EPlOPUG00000001317, OPUNC02G03170, P15,
OPUNC02G19810, OPUNC01G31160, OPUNC01G10810, OPUNC12G14340, OPUNC09G11410, OPUNC06G07370, OPUNC09G11580, EPlOPUG00000001266, OPUNC12G12310, OPUNC03G05230, OPUNC01G28170, OPUNC03G09730, OPUNC12G06380, OPUNC03G38950, EPlOPUG00000002821, OPUNC05G00640, OPUNC09G16760, OPUNC02G25900, EPlOPUG00000003129, OPUNC02G21420, OPUNC01G37890, OPUNC02G08870, OPUNC02G05090, OPUNC12G08490, OPUNC04G26910,
OPUNC08G00430, OPUNC04G20610, OPUNC09G13240, OPUNC03G06540, OPUNC04G20730, EPlOPUG00000003062, EPlOPUG00000000851, OPUNC12G11690, OPUNC04G04210, OPUNC08G01520, OPUNC06G23140, OPUNC01G20330, OPUNC02G22660, OPUNC09G12960, OPUNC08G11580, OPUNC01G28300, OPUNC05G08730, OPUNC12G12070, OPUNC02G23090, OPUNC04G03610, OPUNC11G00700, OPUNC09G12820, OPUNC09G03740, OPUNC01G15530, OPUNC06G11030,
OPUNC01G31660, OPUNC09G07280, OPUNC01G17670, OPUNC11G04070, OPUNC01G07850, OPUNC12G13590, OPUNC02G05160, OPUNC08G14870, OPUNC11G03740, OPUNC05G10510, OPUNC05G18970, OPUNC04G18690, OPUNC09G18120, OPUNC03G31080, EPlOPUG00000004639, OPUNC03G31070, OPUNC03G27950, OPUNC07G17900, OPUNC07G12090, OPUNC02G30030, OPUNC01G23920, OPUNC08G12350, OPUNC01G27130, OPUNC02G23580, OPUNC09G00480,
OPUNC03G24870, OPUNC12G10300, EPlOPUG00000004638, OPUNC12G14510, OPUNC04G26050, OPUNC02G22460, OPUNC01G22520, OPUNC09G10930, OPUNC11G01830, OPUNC02G33230, OPUNC03G19520, OPUNC10G16870, OPUNC08G19630, OPUNC12G01000, OPUNC04G25150, OPUNC09G18360, OPUNC11G15000, OPUNC03G31630, EPlOPUG00000003441, OPUNC11G08370, OPUNC02G17420, OPUNC05G06410, OPUNC08G00200, OPUNC03G04050, OPUNC01G00350,
OPUNC01G06470, OPUNC01G44810, OPUNC06G02710, OPUNC07G19820, EPlOPUG00000002022, OPUNC04G16260, OPUNC05G10180, OPUNC10G08470, OPUNC01G17370, OPUNC01G21640, OPUNC06G05480, OPUNC05G02200, OPUNC03G28260, OPUNC06G09900, OPUNC02G24550, OPUNC07G21530, OPUNC10G17790, OPUNC01G06480, OPUNC01G32780, OPUNC04G26010, OPUNC01G44730, OPUNC07G01610, EPlOPUG00000002831, OPUNC04G12370, OPUNC03G13390,
OPUNC03G10030, OPUNC02G07840, OPUNC08G11640, OPUNC03G36280, OPUNC09G07240, OPUNC06G10190, OPUNC01G40540, OPUNC02G12590, OPUNC09G00460, OPUNC12G02210, EPlOPUG00000002729, OPUNC10G11190, OPUNC04G14930, OPUNC12G06570, OPUNC06G23710, OPUNC05G25780, OPUNC10G09170, OPUNC04G14010, OPUNC09G09740, OPUNC10G03310, OPUNC08G20310, EPlOPUG00000003334, OPUNC01G24100, OPUNC02G25390, OPUNC01G33750,
EPlOPUG00000000853, OPUNC02G29990, OPUNC01G12350, OPUNC12G11510, OPUNC05G01000, OPUNC02G01190, OPUNC04G20320, OPUNC04G05740, OPUNC09G07320, OPUNC10G10810, OPUNC01G44760, OPUNC02G25490, OPUNC12G09510, OPUNC07G10840, OPUNC02G23160, OPUNC04G28030, EPlOPUG00000002166, OPUNC10G07420, OPUNC06G05250, OPUNC03G17190, OPUNC10G08450, OPUNC01G01060, OPUNC01G04640, OPUNC03G09610, OPUNC04G21510,
OPUNC01G21580, OPUNC02G12720, OPUNC12G18120, OPUNC04G11850, OPUNC03G36930, OPUNC03G19280, OPUNC04G24600, EPlOPUG00000003130, OPUNC01G16990, OPUNC10G18030, EPlOPUG00000003532, OPUNC06G08410, OPUNC06G01910, OPUNC11G07040, OPUNC11G08280, OPUNC10G07900, OPUNC08G13320, OPUNC12G14330, OPUNC09G09120, EPlOPUG00000000597, OPUNC08G11520, OPUNC03G22390, OPUNC02G02050, OPUNC04G22590, OPUNC01G38070,
OPUNC02G26670, OPUNC05G11710, OPUNC07G07770, OPUNC01G33310, OPUNC07G06870, OPUNC01G06460, OPUNC04G23780, OPUNC12G11590, EIF6, OPUNC05G18450, OPUNC11G03970, OPUNC10G02760, OPUNC12G11680, OPUNC01G06720, OPUNC10G03610, OPUNC06G22360, OPUNC04G00910, OPUNC05G07010, OPUNC10G11000, OPUNC07G21080, OPUNC08G13920, EPlOPUG00000003660, OPUNC01G24410, OPUNC03G02820, OPUNC05G22170,
OPUNC03G29690, OPUNC12G10800, OPUNC06G20960, OPUNC10G16880, OPUNC09G12310, OPUNC02G29360, OPUNC07G23730, OPUNC11G15380, OPUNC09G12040, OPUNC07G11120, OPUNC02G23700, OPUNC11G05120, PFP-ALPHA, OPUNC12G11540, OPUNC01G25900, OPUNC07G24060, OPUNC04G20700, OPUNC04G22600, EPlOPUG00000003659, OPUNC08G19520, OPUNC06G16160, OPUNC03G07410, OPUNC07G06860, OPUNC03G05700, OPUNC02G23870,
OPUNC04G18110, OPUNC02G10450, OPUNC11G11550, OPUNC03G30470, OPUNC02G13900, OPUNC12G02830, OPUNC01G05650, OPUNC03G13860, OPUNC06G07340, OPUNC08G19000, EPlOPUG00000003589, OPUNC11G04060, OPUNC03G17660, OPUNC01G44560, OPUNC05G18250, OPUNC02G05150, OPUNC01G24640, OPUNC05G09130, OPUNC01G33890, OPUNC01G29020, OPUNC01G30420, OPUNC04G13090, OPUNC09G08390, OPUNC06G04660, OPUNC11G07880,
OPUNC03G26410, OPUNC01G30050, OPUNC07G02810, OPUNC09G14150, OPUNC11G04870, OPUNC01G37700, OPUNC03G19460, OPUNC03G11880, OPUNC10G13760, OPUNC10G14820, OPUNC04G03360, OPUNC04G12850, OPUNC01G30220, OPUNC01G32000, OPUNC09G00070, OPUNC03G37020, OPUNC12G05780, OPUNC08G06180, OPUNC04G17340, OPUNC02G06610, OPUNC02G19660, OPUNC01G21750, OPUNC04G05810, OPUNC07G09680, OPUNC01G23400,
OPUNC12G12340, OPUNC04G12360, OPUNC03G30410, OPUNC01G18150, OPUNC03G20120, OPUNC11G19370, OPUNC07G18160, OPUNC05G20370, OPUNC02G11640, OPUNC04G28520, OPUNC02G31590, OPUNC07G08560, OPUNC05G24680, OPUNC08G01460, OPUNC01G14990, OPUNC01G44580, OPUNC05G20490, OPUNC06G14650, OPUNC06G22750, OPUNC02G07770, OPUNC10G15660, EPlOPUG00000002474, OPUNC04G03070, OPUNC01G18530, OPUNC04G09270,
EPlOPUG00000002394, OPUNC02G27450, OPUNC05G25090, OPUNC11G15060, EPlOPUG00000000227, OPUNC04G08170, OPUNC06G19600, OPUNC05G11150, OPUNC03G03130, OPUNC01G30210, OPUNC10G08870, OPUNC03G38330, OPUNC05G09770, OPUNC06G13390, OPUNC06G00830, OPUNC04G19950, OPUNC04G06390, OPUNC10G10800, OPUNC10G02530, OPUNC10G04500, OPUNC07G23430, OPUNC03G38960, OPUNC02G27230, OPUNC03G25890, OPUNC12G16370,
OPUNC07G10330, OPUNC01G39190, OPUNC12G11440, OPUNC02G00030, OPUNC07G24150, OPUNC10G04890, OPUNC04G22530, OPUNC02G24530, OPUNC08G08980, OPUNC05G03190, OPUNC05G10500, OPUNC06G25850, OPUNC07G18500, OPUNC09G12560, EPlOPUG00000001196
